Glycolysis in Inquilinus limosus

Class: Carbohydrate degradation. Proteins placed by automatic annotation (unreviewed entries).

Sub-pathway: D-glyceraldehyde 3-phosphate and glycerone phosphate from D-glucose
Step 2 of 4: glucose-6-phosphate isomerase (EC 5.3.1.9). Genes: pgiA (BWR60_30295, A0A211Z9X7), pgi (BWR60_11820, A0A211ZNY8)
  alpha-D-glucose 6-phosphate = beta-D-fructose 6-phosphate [RHEA:11816]
Step 3 of 4: 6-phosphofructokinase (EC 2.7.1.11). Genes: pfkA (BWR60_20080, A0A211ZJ72)
  beta-D-fructose 6-phosphate + ATP = beta-D-fructose 1,6-bisphosphate + ADP + H(+) [RHEA:16109]
Step 4 of 4: fructose-bisphosphate aldolase (EC 4.1.2.13). Genes: BWR60_33375 (A0A211YZ87)
  beta-D-fructose 1,6-bisphosphate = D-glyceraldehyde 3-phosphate + dihydroxyacetone phosphate [RHEA:14729]

Sub-pathway: D-glyceraldehyde 3-phosphate from glycerone phosphate
Step 1 of 1: triose-phosphate isomerase (EC 5.3.1.1). Genes: tpiA (BWR60_21975, A0A211ZIB6)
  D-glyceraldehyde 3-phosphate = dihydroxyacetone phosphate [RHEA:18585]

Sub-pathway: pyruvate from D-glyceraldehyde 3-phosphate
Step 2 of 5: phosphoglycerate kinase (EC 2.7.2.3). Genes: pgk (BWR60_17025, A0A211ZLH0)
  (2R)-3-phosphoglycerate + ATP = (2R)-3-phospho-glyceroyl phosphate + ADP [RHEA:14801]
Step 3 of 5: phosphoglycerate mutase (2,3-diphosphoglycerate-dependent) (EC 5.4.2.11); phosphoglycerate mutase (2,3-diphosphoglycerate-independent) (EC 5.4.2.12). Genes: gpmI (BWR60_17730, A0A211ZKF9)
  (2R)-2-phosphoglycerate = (2R)-3-phosphoglycerate [RHEA:15901]
Step 4 of 5: phosphopyruvate hydratase (EC 4.2.1.11). Genes: eno (BWR60_09045, A0A211ZQI6), eno (BWR60_05020, A0A211ZSL8)
  (2R)-2-phosphoglycerate = phosphoenolpyruvate + H2O [RHEA:10164]
Step 5 of 5: pyruvate kinase (EC 2.7.1.40). Genes: BWR60_17790 (A0A211ZKE3)
  pyruvate + ATP = phosphoenolpyruvate + ADP + H(+) [RHEA:18157]

Not placed at a step:
Other members. Genes: BWR60_28450 (A0A211ZER0)
